A KEGG organism pathway
Organism: Corynebacterium urogenitale (Prokaryotes > Bacteria > Actinomycetota > Corynebacterium)
Derived from the reference map by orthology, which does not show that the pathway is active here.

## Reaction sequence 1
1) Acetyl-CoA <=> Acetyl phosphate. Acetyl-CoA + Orthophosphate <=> CoA + Acetyl phosphate (R00230, EC 2.3.1.8). Catalysed by phosphate acetyltransferase: pta (CUROG_01565).
2) Acetyl phosphate <=> Acetate. ATP + Acetate <=> ADP + Acetyl phosphate (R00315, EC 2.7.2.1). Catalysed by acetate kinase: ackA (CUROG_01570).

## Further reactions
- Succinate <=> Fumarate. Quinone + Succinate <=> Hydroquinone + Fumarate (R02164, EC 1.3.5.1). Catalysed by succinate dehydrogenase flavoprotein subunit: frdA (CUROG_09460); succinate dehydrogenase iron-sulfur subunit: frdB (CUROG_09455); succinate dehydrogenase cytochrome b subunit: sdhC (CUROG_09465).
- Fumarate <=> (S)-Malate. (S)-Malate <=> Fumarate + H2O (R01082, EC 4.2.1.2). Catalysed by fumarate hydratase, class II: fumC (CUROG_07210).
- Acetoacetyl-CoA => Acetyl-CoA. 2 Acetyl-CoA <=> CoA + Acetoacetyl-CoA (R00238, EC 2.3.1.9). Catalysed by acetyl-CoA C-acetyltransferase: fadA (CUROG_01130), fadI (CUROG_04235), CUROG_07755.
- Phosphoenolpyruvate => Oxaloacetate. Orthophosphate + Oxaloacetate <=> H2O + Phosphoenolpyruvate + CO2 (R00345, EC 4.1.1.31). Catalysed by phosphoenolpyruvate carboxylase: ppc (CUROG_05075).
- Oxaloacetate => (S)-Malate. (S)-Malate + NAD+ <=> Oxaloacetate + NADH + H+ (R00342, EC 1.1.1.37). Catalysed by malate dehydrogenase: mdh (CUROG_02995).
- 2-Oxoglutarate => Isocitrate. Isocitrate + NADP+ <=> 2-Oxoglutarate + CO2 + NADPH + H+ (R00267, EC 1.1.1.42). Catalysed by isocitrate dehydrogenase: icd (CUROG_08355).
- Isocitrate => cis-Aconitate. Isocitrate <=> cis-Aconitate + H2O (R01900, EC 4.2.1.3). Catalysed by aconitate hydratase A / 2-methylisocitrate dehydratase: acn (CUROG_04930).
- cis-Aconitate => Citrate. Citrate <=> cis-Aconitate + H2O (R01325, EC 4.2.1.3). Catalysed by aconitate hydratase A / 2-methylisocitrate dehydratase: acn.
- Formate + Tetrahydrofolate => 10-Formyltetrahydrofolate. Tetrahydrofolate + Formate + ATP <=> ADP + Orthophosphate + 10-Formyltetrahydrofolate (R00943, EC 6.3.4.3). Catalysed by formate--tetrahydrofolate ligase: fhs (CUROG_04500).
- 10-Formyltetrahydrofolate => 5,10-Methenyltetrahydrofolate. 5,10-Methenyltetrahydrofolate + H2O <=> 10-Formyltetrahydrofolate + H+ (R01655, EC 3.5.4.9). Catalysed by methylenetetrahydrofolate dehydrogenase (NADP+) / methenyltetrahydrofolate cyclohydrolase: folD (CUROG_08380).
- 5,10-Methenyltetrahydrofolate => 5,10-Methylenetetrahydrofolate. 5,10-Methylenetetrahydrofolate + NADP+ <=> 5,10-Methenyltetrahydrofolate + NADPH (R01220, EC 1.5.1.5). Catalysed by methylenetetrahydrofolate dehydrogenase (NADP+) / methenyltetrahydrofolate cyclohydrolase: folD.
- 5,10-Methylenetetrahydrofolate => 5-Methyltetrahydrofolate. 5-Methyltetrahydrofolate + NAD+ <=> 5,10-Methylenetetrahydrofolate + NADH + H+ (R07168, EC 1.5.1.54). Catalysed by methylenetetrahydrofolate reductase (NADH): metF (CUROG_03790).

The pathway described above: Carbon fixation pathways in prokaryotes - Corynebacterium urogenitale
KEGG pathway cuo00720
Class: Metabolism > Energy metabolism

Carbon fixation is an important pathway for autotrophs living in various environments. Plants and cyanobacteria fix CO2 as organic compounds using solar energy mainly by the reductive pentose phosphate cycle (also called Calvin cycle, Calvin-Benson cycle, or Calvin-Benson-Bassham cycle). There are, at least, five additional carbon fixation pathways known to exist in autotrophic bacteria and archaea, which differ in reducing compounds, energy source, and oxygen sensitivity of enzymes. (i) The reductive citric acid cycle (Arnon-Buchanan cycle) is found in microaerophiles and anaerobes, such as green sulfur bacteria. In one complete turn of this cycle, four molecules of CO2 are fixed by the enzymes that are sensitive to oxygen, resulting in the production of one molecule of oxaloacetate, which is itself an intermediate of the cycle. (ii) The reductive acetyl-CoA pathway (Wood-Ljungdahl pathway) is found in strictly anaerobic bacteria and archaea (Proteobacteria, Planctomycetes, Spirochaetes, and Euryarchaeota), some of which are methane-forming. A bifunctional enzyme, carbon monoxide dehydrogenase/acetyl-CoA synthase, catalyzes the reactions from CO2 to CO and from CO2 to a methyl group, and then to generate acetyl-CoA. (iii) The 3-hydroxypropionate bicycle is found in some green non-sulphur bacteria of the family Chloroflexaceae. In one complete turn of this bicycle, three molecules of bicarbonate are converted into one molecule of pyruvate. In addition, this bicycle provides the secondary benefit of useful intermediates for biosynthesis: acetyl-CoA, glyoxylate, and succinyl-CoA. (iv) The hydroxypropionate-hydroxybutyrate cycle is found in aerobic Crenarchaeota, Acidianus, Metallosphaera, and Sulfolobales. Some of the intermediates and the carboxylation reactions are the same as in the 3-hydroxypropionate bicycle. One complete turn of this cycle generates two molecules of acetyl-CoA, one of which is reutilized in the the cycle and the other is removed for cell material biosynthesis. (v) The dicarboxylate-hydroxybutyrate cycle was named after its intermediates: succinate (a kind of dicarboxylate) and hydroxybutyrate. This cycle has been found only in Ignicoccus hospitals, a strictly anaerobic hyperthermophilic archaea. Recent genome study suggests that this cycle may exist in Desulfurococcales (to which Ignicoccus belongs) and Thermoproteales (a taxon close to the origin of archaea). The first half of the cycle, from acetyl-CoA to succinate-CoA, corresponds to the reductive citric acid cycle and the latter half of the cycle, from succinate-CoA to two molecules of acetyl-CoA, corresponds to the hydroxypropionate-hydroxybutyrate cycle.

## Modules complete in this genome
- Phosphate acetyltransferase-acetate kinase pathway, acetyl-CoA => acetate (M00579)
